Glycolysis in Oceanithermus profundus DSM 14977

Class: Carbohydrate degradation. Proteins placed by automatic annotation (unreviewed entries).

Sub-pathway: D-glyceraldehyde 3-phosphate and glycerone phosphate from D-glucose
Step 2 of 4: glucose-6-phosphate isomerase (EC 5.3.1.9). Genes: pgi (Ocepr_0148, E4U5Q3)
  alpha-D-glucose 6-phosphate = beta-D-fructose 6-phosphate [RHEA:11816]
Step 3 of 4: 6-phosphofructokinase (EC 2.7.1.11). Genes: pfkA (Ocepr_1695, E4U4T1)
  beta-D-fructose 6-phosphate + ATP = beta-D-fructose 1,6-bisphosphate + ADP + H(+) [RHEA:16109]

Sub-pathway: D-glyceraldehyde 3-phosphate from glycerone phosphate
Step 1 of 1: triose-phosphate isomerase (EC 5.3.1.1). Genes: tpiA (Ocepr_1141, E4U8B8)
  D-glyceraldehyde 3-phosphate = dihydroxyacetone phosphate [RHEA:18585]

Sub-pathway: pyruvate from D-glyceraldehyde 3-phosphate
Step 2 of 5: phosphoglycerate kinase (EC 2.7.2.3). Genes: pgk (Ocepr_1140, E4U8B7)
  (2R)-3-phosphoglycerate + ATP = (2R)-3-phospho-glyceroyl phosphate + ADP [RHEA:14801]
Step 3 of 5: phosphoglycerate mutase (2,3-diphosphoglycerate-dependent) (EC 5.4.2.11); phosphoglycerate mutase (2,3-diphosphoglycerate-independent) (EC 5.4.2.12). Genes: apgM (Ocepr_0246, E4U5U4)
  (2R)-2-phosphoglycerate = (2R)-3-phosphoglycerate [RHEA:15901]
Step 4 of 5: phosphopyruvate hydratase (EC 4.2.1.11). Genes: eno (Ocepr_0003, E4U5G6)
  (2R)-2-phosphoglycerate = phosphoenolpyruvate + H2O [RHEA:10164]
Step 5 of 5: pyruvate kinase (EC 2.7.1.40). Genes: Ocepr_0004 (E4U5G7)
  pyruvate + ATP = phosphoenolpyruvate + ADP + H(+) [RHEA:18157]
